Organism: Medicago truncatula
Source: MapMan bin assignment (PLAZA 5.0)

Genes assigned to this bin (1):
- Medtr4g052950

MapMan bin: Cell cycle organisation > DNA replication > elongation > DNA polymerase epsilon complex > non-catalytic component Dpb4
Identifier: 13.2.3.3.3
Parent bin: Cell cycle organisation > DNA replication > elongation > DNA polymerase epsilon complex
